Carbon fixation in photosynthetic organisms - Helicobacter pullorum
KEGG pathway hpul00710
Organism: Helicobacter pullorum (Prokaryotes > Bacteria > Campylobacterota > Helicobacter)
The steps and any description are KEGG's general ones. This genome's genes are matched to them by orthology.
Only part of this genome's gene assignments is listed here.
Class: Metabolism > Energy metabolism

## Reductive pentose phosphate cycle (Calvin cycle) (module M00165, partly present)
Step 1: CO2 + D-Ribulose 1,5-bisphosphate => 3-Phospho-D-glycerate. Reaction R00024.
Step 2: 3-Phospho-D-glycerate => 3-Phospho-D-glyceroyl phosphate. ATP + 3-Phospho-D-glycerate <=> ADP + 3-Phospho-D-glyceroyl phosphate (R01512, EC 2.7.2.3). Catalysed by phosphoglycerate kinase: pgk (NCTC13154_00269).
Step 3: 3-Phospho-D-glyceroyl phosphate => D-Glyceraldehyde 3-phosphate. Reaction R01061 or R01063.
Step 4: D-Glyceraldehyde 3-phosphate <=> Glycerone phosphate (R01015, EC 5.3.1.1). Catalysed by triosephosphate isomerase (TIM): tpiA (NCTC13154_01478).
Step 5: D-Glyceraldehyde 3-phosphate + Glycerone phosphate => D-Fructose 1,6-bisphosphate. D-Fructose 1,6-bisphosphate <=> Glycerone phosphate + D-Glyceraldehyde 3-phosphate (R01068, EC 4.1.2.13). Catalysed by fructose-bisphosphate aldolase, class II: fba (NCTC13154_00486).
Step 6: D-Fructose 1,6-bisphosphate => D-Fructose 6-phosphate. D-Fructose 1,6-bisphosphate + H2O <=> D-Fructose 6-phosphate + Orthophosphate (R00762, EC 3.1.3.11). Catalysed by fructose-1,6-bisphosphatase I: fbp (NCTC13154_00253).
Step 7: D-Fructose 6-phosphate + D-Glyceraldehyde 3-phosphate <=> D-Erythrose 4-phosphate + D-Xylulose 5-phosphate (R01067, EC 2.2.1.1). Catalysed by transketolase: tktA (NCTC13154_00200).
Step 8: D-Erythrose 4-phosphate + Glycerone phosphate => Sedoheptulose 1,7-bisphosphate. Sedoheptulose 1,7-bisphosphate <=> Glycerone phosphate + D-Erythrose 4-phosphate (R01829, EC 4.1.2.13). Catalysed by fructose-bisphosphate aldolase, class II: fba.
Step 9: From the product of step 7: D-Erythrose 4-phosphate + D-Fructose 6-phosphate => Sedoheptulose 7-phosphate + D-Glyceraldehyde 3-phosphate. Sedoheptulose 7-phosphate + D-Glyceraldehyde 3-phosphate <=> D-Erythrose 4-phosphate + D-Fructose 6-phosphate (R08575, EC 2.2.1.2). Catalysed by transaldolase: tal (NCTC13154_00782).
Step 10: From the product of step 8: Sedoheptulose 1,7-bisphosphate => Sedoheptulose 7-phosphate. Reaction R01845.
Step 11: Sedoheptulose 7-phosphate + D-Glyceraldehyde 3-phosphate <=> D-Ribose 5-phosphate + D-Xylulose 5-phosphate (R01641, EC 2.2.1.1). Catalysed by transketolase: tktA.
Step 12: D-Ribose 5-phosphate <=> D-Ribulose 5-phosphate (R01056, EC 5.3.1.6). Catalysed by ribose 5-phosphate isomerase B: rpiB (NCTC13154_01674).
Step 13: From the product of step 11: D-Xylulose 5-phosphate => D-Ribulose 5-phosphate. D-Ribulose 5-phosphate <=> D-Xylulose 5-phosphate (R01529, EC 5.1.3.1). Catalysed by ribulose-phosphate 3-epimerase: rep (NCTC13154_00252).
Step 14: D-Ribulose 5-phosphate => D-Ribulose 1,5-bisphosphate. Reaction R01523.

## Further reactions
* Oxaloacetate => (S)-Malate. (S)-Malate + NAD+ <=> Oxaloacetate + NADH + H+ (R00342, EC 1.1.1.37). Catalysed by malate dehydrogenase: mdh (NCTC13154_00745).
* (S)-Malate <=> Pyruvate + CO2. (S)-Malate + NADP+ <=> Pyruvate + CO2 + NADPH + H+ (R00216, EC 1.1.1.40). Catalysed by malate dehydrogenase (oxaloacetate-decarboxylating)(NADP+): maeB (NCTC13154_01254).
